Organism: Rattus norvegicus (translated from human by orthology)
Evidence: text mining, prediction, high-throughput screens or automatic expansion of pathway diagrams; not curated as such by hand

Text-mined or predicted regulation:
A6HB98 induces transcription of [this gene product] [GEREDB; PMID 11043581]
Cebpb (CCAAT/enhancer-binding protein beta) induces transcription of [this gene product] [ExTRI; PMID 9614204]
Transcription factors without a cited paper, each regulates transcription of [this gene product]: Ets1, Tfap2c [PAZAR, DoRothEA confidence D]

Target: Slc35a2
Identifier: A0A8I6G5I8